Gluconeogenesis in Prevotella heparinolytica

Class: Carbohydrate biosynthesis. Proteins placed by automatic annotation (unreviewed entries).

Member: fructose-bisphosphatase (EC 3.1.3.11). Genes: fbp (EII33_10315, A0A3P2A1G6)
  beta-D-fructose 1,6-bisphosphate + H2O = beta-D-fructose 6-phosphate + phosphate [RHEA:11064]
Member: glucose-6-phosphate isomerase (EC 5.3.1.9). Genes: pgi (EII33_08910, A0A3P2A797)
  alpha-D-glucose 6-phosphate = beta-D-fructose 6-phosphate [RHEA:11816]
Member: triose-phosphate isomerase (EC 5.3.1.1). Genes: tpiA (EII33_00400, A0A3P2AD15)
  D-glyceraldehyde 3-phosphate = dihydroxyacetone phosphate [RHEA:18585]
Member: phosphoenolpyruvate carboxykinase (ATP) (EC 4.1.1.49). Genes: pckA (EII33_01665, A0A3P2AH38)
  oxaloacetate + ATP = phosphoenolpyruvate + ADP + CO2 [RHEA:18617]
